Atrazine degradation - Paenibacillus hebaui QZ-Y1
KEGG pathway pheb00791
Organism: Paenibacillus hebaui QZ-Y1
Projected from a reference pathway through KEGG orthologs, so not all of it need apply to this organism.
Only part of this genome's gene assignments is listed here.
Class: Metabolism > Xenobiotics biodegradation and metabolism

Reactions:
Urea => CO2. Urea + H2O <=> CO2 + 2 Ammonia (R00131, EC 3.5.1.5). Catalysed by urease subunit alpha: ureC (ACR32F_06850).
Urea => HCO3-. Urea + 2 H2O <=> HCO3- + 2 Ammonia (R13420, EC 3.5.1.5). Catalysed by urease subunit alpha: ureC.
